# Protein translocation > chloroplast > thylakoid membrane Sec1 translocation system > component SecY1

Organism: Lotus japonicus
Source: MapMan bin assignment (PLAZA 5.0)

Genes assigned to this bin (1):
- Lj6g0015479

Identifier: 23.1.5.2
Parent bin: Protein translocation > chloroplast > thylakoid membrane Sec1 translocation system
